One subsystem of EMBL GEMs Micromonospora sediminicola DSM 45794, a genome-scale metabolic model of Micromonospora sediminicola DSM 45794: 12 reactions and 3 genes.
The model file names no subsystems; reactions are grouped by the subsystem or pathway that their identifiers have in BiGG, VMH, KEGG or MetaCyc, so a group may be only a fragment of its pathway.

1. FASm220
   3 H+ + (S)-Methylmalonyl-CoA + 2 NADPH + Arachidic acid → CO2 + CoA + H2O + 2 NADP+ + Methyl behenic acid  (cytosol)
   Genes: WP_091574899.1

2. FASm240
   3 H+ + (S)-Methylmalonyl-CoA + 2 NADPH + Methyl behenic acid → CO2 + CoA + H2O + 2 NADP+ + Dimethyl lignoceric acid  (cytosol)
   Genes: WP_091574899.1

3. FASm260
   3 H+ + (S)-Methylmalonyl-CoA + 2 NADPH + Dimethyl lignoceric acid → CO2 + CoA + H2O + 2 NADP+ + Tri-methyl hexacosanoate  (cytosol)
   Genes: WP_091574899.1

4. FASm280
   3 H+ + (S)-Methylmalonyl-CoA + 2 NADPH + Tri-methyl hexacosanoate → CO2 + CoA + H2O + 2 NADP+ + Tetra-methyl octacosanoate  (cytosol)
   Genes: WP_091574899.1

5. PDIMAS
   2 H+ + 2 Tetra-methyl octacosanoate + Phthiocerol A → 2 H2O + Phthiocerol dimycocerosate A (Mtb)  (cytosol)

6. ARACHTA
   Acyl carrier protein + Arachidyl coenzyme A ⇌ CoA + Eicosanoyl-ACP (n-C20:0)  (cytosol)

7. PREPTHS
   14 H+ + 2 Malonyl-CoA + 2 (S)-Methylmalonyl-CoA + 10 NADPH + Eicosanoyl-ACP (n-C20:0) → 2 CO2 + 4 CoA + 5 H2O + 10 NADP+ + Phthiocerol precursor bound ACP  (cytosol)

8. PREPHACPH
   H2O + Phthiocerol precursor bound ACP → Acyl carrier protein + H+ + Phthiocerol precursor  (cytosol)
   Genes: WP_091574887.1

9. PREPTTA
   Acyl carrier protein + Phthiocerol precursor bound coenzyme A ⇌ CoA + Phthiocerol precursor bound ACP  (cytosol)

10. FACOALPREPH
   ATP + CoA + Phthiocerol precursor → AMP + Diphosphate + Phthiocerol precursor bound coenzyme A  (cytosol)
   Genes: WP_091573599.1

11. PHTHDLS
   H+ + Phthiocerol precursor → CO2 + Phthiodolone  (cytosol)

12. PHTHS
   S-Adenosyl-L-methionine + NADPH + Phthiodolone → S-Adenosyl-L-homocysteine + NADP+ + Phthiocerol A  (cytosol)

Subsystem: Membrane Metabolism